L-lysine degradation via saccharopine pathway in Flagellimonas alvinocaridis

Class: Amino-acid degradation. Proteins placed by automatic annotation (unreviewed entries).

Sub-pathway: glutaryl-CoA from L-lysine
Step 6 of 6: dihydrolipoyllysine-residue succinyltransferase (EC 2.3.1.61). Genes: odhB (EZV76_11220, A0A4S8RLB1)
  N(6)-[(R)-dihydrolipoyl]-L-lysyl-[protein] + succinyl-CoA = N(6)-[(R)-S(8)-succinyldihydrolipoyl]-L-lysyl-[protein] + CoA [RHEA:15213]
